DTTP biosynthesis in Aeromicrobium fastidiosum

Class: Pyrimidine metabolism. Proteins placed by automatic annotation (unreviewed entries).

Member: thymidylate synthase (EC 2.1.1.45). Genes: thyA (ESP62_013760, A0A641AKY7)
  dUMP + (6R)-5,10-methylene-5,6,7,8-tetrahydrofolate = 7,8-dihydrofolate + dTMP [RHEA:12104]
